# Cell wall organisation > cell wall proteins > expansin activities > beta-class expansin

Organism: Lotus japonicus
Source: MapMan bin assignment (PLAZA 5.0)

Genes assigned to this bin (2):
- Lj3g0022869
- Lj3g0020982

Identifier: 21.4.2.3
Parent bin: Cell wall organisation > cell wall proteins > expansin activities
